One subsystem of Cryptococcus neoformans var. grubii H99 (sysyboom/iCNG99), a genome-scale metabolic model of Cryptococcus neoformans: 25 reactions and 28 genes.

reaction | equation | compartment | EC | gene rule | PMID
alpha-D-Glucose 6-phosphate ketol-isomerase | alpha-D-Glucose 6-phosphate <-> beta-D-Glucose 6-phosphate | cytoplasm | 5.1.3.15, 5.3.1.9 | CNAG_07559 or CNAG_03916 | -
beta-D-glucose-6-phosphate:NADP+ 1-oxoreductase | NADP+ + beta-D-Glucose 6-phosphate -> NADPH + H+ + D-Glucono-1,5-lactone 6-phosphate | cytoplasm | 1.1.1.49, 1.1.1.363 | CNAG_03245 | -
6-Phospho-D-glucono-1,5-lactone lactonohydrolase | H2O + D-Glucono-1,5-lactone 6-phosphate -> H+ + 6-Phospho-D-gluconate | cytoplasm | 3.1.1.31 | CNAG_02133 or CNAG_01216 | -
6-phospho-D-gluconate:NADP+ 2-oxidoreductase (decarboxylating) | NADP+ + 6-Phospho-D-gluconate -> NADPH + D-Ribulose 5-phosphate + CO2 | cytoplasm | 1.1.1.44, 1.1.1.351 | CNAG_07561 or CNAG_04099 | -
D-ribose-5-phosphate aldose-ketose-isomerase | D-Ribose 5-phosphate <-> D-Ribulose 5-phosphate | cytoplasm | 5.3.1.6 | CNAG_00827 or CNAG_01395 | -
D-Ribulose-5-phosphate 3-epimerase | D-Ribulose 5-phosphate <-> D-Xylulose 5-phosphate | cytoplasm | 5.1.3.1 | CNAG_00684 | -
sedoheptulose-7-phosphate:D-glyceraldehyde-3-phosphate glycolaldehyde transferase | Sedoheptulose 7-phosphate + D-Glyceraldehyde 3-phosphate <-> D-Xylulose 5-phosphate + D-Ribose 5-phosphate | cytoplasm | 2.2.1.1 | CNAG_07445 | -
D-Ribose 1,5-phosphomutase | alpha-D-Ribose 1-phosphate <-> D-Ribose 5-phosphate | cytoplasm | 5.4.2.2, 5.4.2.7 | CNAG_06313 | -
ATP:D-ribose-5-phosphate diphosphotransferase | D-Ribose 5-phosphate + ATP <-> 2 H+ + AMP + 5-Phospho-alpha-D-ribose 1-diphosphate | cytoplasm | 2.7.6.1 | CNAG_05365 or CNAG_03335 | -
beta-D-Fructose 6-phosphate:D-glyceraldehyde-3-phosphate glycolaldehyde transferase | D-Glyceraldehyde 3-phosphate + beta-D-Fructose 6-phosphate <-> D-Xylulose 5-phosphate + D-Erythrose 4-phosphate | cytoplasm | 2.2.1.1 | CNAG_07445 | -
D-xylulose 5-phosphate D-glyceraldehyde-3-phosphate-lyase (adding phosphate; acetyl-phosphate-forming) | Orthophosphate + D-Xylulose 5-phosphate -> H2O + D-Glyceraldehyde 3-phosphate + Acetyl phosphate | cytoplasm | 4.1.2.9 | CNAG_02230 or CNAG_06923 | -
beta-D-fructose-1,6-bisphosphate D-glyceraldehyde-3-phosphate-lyase (glycerone-phosphate-forming) | beta-D-Fructose 1,6-bisphosphate <-> Glycerone phosphate + D-Glyceraldehyde 3-phosphate | cytoplasm | 4.1.2.13 | CNAG_06770 or CNAG_01675 | -
sedoheptulose-7-phosphate:D-glyceraldehyde-3-phosphate glyceronetransferase | Sedoheptulose 7-phosphate + D-Glyceraldehyde 3-phosphate <-> D-Erythrose 4-phosphate + beta-D-Fructose 6-phosphate | cytoplasm | 2.2.1.2 | CNAG_04025 or CNAG_01984 | -
ATP:D-fructose-6-phosphate 1-phosphotransferase | beta-D-Fructose 6-phosphate + ATP -> H+ + beta-D-Fructose 1,6-bisphosphate + ADP | cytoplasm | 2.7.1.11 | CNAG_04676 | -
beta-D-Fructose 1,6-bisphosphate 1-phosphohydrolase | H2O + beta-D-Fructose 1,6-bisphosphate -> Orthophosphate + beta-D-Fructose 6-phosphate | cytoplasm | 3.1.3.11 | CNAG_00057 | -
alpha-D-Glucose 6-phosphate ketol-isomerase | alpha-D-Glucose 6-phosphate <-> beta-D-Fructose 6-phosphate | cytoplasm | 5.3.1.9 | CNAG_03916 | -
6-phospho-D-gluconate:NAD+ 2-oxidoreductase (decarboxylating) | NAD+ + 6-Phospho-D-gluconate -> NADH + D-Ribulose 5-phosphate + CO2 | cytoplasm | 1.1.1.343, 1.1.1.351 | CNAG_07561 or CNAG_04099 | -
beta-D-glucose-6-phosphate:NAD+ 1-oxidoreductase | NAD+ + beta-D-Glucose 6-phosphate -> NADH + H+ + D-Glucono-1,5-lactone 6-phosphate | cytoplasm | 1.1.1.363, 1.1.1.388 | CNAG_03245 | -
D-glucose:quinone 1-oxidoreductase | Quinone + D-Glucose -> Hydroquinone (C15603) + D-Glucono-1,5-lactone | cytoplasm | 1.1.5.9 | CNAG_05258 or CNAG_06081 | -
D-Glucono-1,5-lactone lactonohydrolase | H2O + D-Glucono-1,5-lactone -> H+ + D-Gluconic acid | cytoplasm | 3.1.1.17 | CNAG_04753 or CNAG_05379 | -
ATP:D-gluconate 6-phosphotransferase | D-Gluconic acid + ATP -> H+ + ADP + 6-Phospho-D-gluconate | cytoplasm | 2.7.1.12 | CNAG_03048 | -
D-Glucono-1,5-lactone lactonohydrolase | H2O + D-Glucono-1,5-lactone -> H+ + D-Gluconic acid | nucleus | 3.1.1.17 | CNAG_04753 or CNAG_05379 | -
ATP:D-ribose 5-phosphotransferase | D-Ribose + ATP -> H+ + D-Ribose 5-phosphate + ADP | cytoplasm | 2.7.1.15 | CNAG_02296 | -
ATP:2-deoxy-D-ribose 5-phosphotransferase | Deoxyribose + ATP -> H+ + ADP + 2-Deoxy-D-ribose 5-phosphate | cytoplasm | 2.7.1.15, 2.7.1.229 | CNAG_02296 | -
6-Phospho-D-glucono-1,5-lactone lactonohydrolase | H2O + D-Glucono-1,5-lactone 6-phosphate -> H+ + 6-Phospho-D-gluconate | nucleus | 3.1.1.31 | CNAG_02133 or CNAG_01216 | -

Subsystem: Pentose phosphate pathway